Organism: Dioscorea dumetorum
Source: MapMan bin assignment (PLAZA 5.0)

Genes assigned to this bin (4):
DDU250G0016, DDU613G0192, DDU506G0336, DDU251G0001

MapMan bin: RNA biosynthesis > organelle machinery > RNA polymerase activities > plastid-encoded RNA polymerase (PEP) complex > regulatory co-factor components > component TAC17
Identifier: 15.6.1.2.3.7
Parent bin: RNA biosynthesis > organelle machinery > RNA polymerase activities > plastid-encoded RNA polymerase (PEP) complex > regulatory co-factor components
